Protein modification > phosphorylation > protein serine/threonine phosphatase superfamily > PPM/PP2C Mn/Mg-dependent phosphatase families > clade J phosphatase
Glycine max, MapMan bin assignment (PLAZA 5.0)

Identifier: 18.4.25.2.10
Parent bin: Protein modification > phosphorylation > protein serine/threonine phosphatase superfamily > PPM/PP2C Mn/Mg-dependent phosphatase families

Genes assigned to this bin (1):
- LOC100781476 (uncharacterized LOC100781476)
